A KEGG organism pathway
Organism: Acididesulfobacillus acetoxydans (Prokaryotes > Bacteria > Clostridia > Acididesulfobacillus)
Derived from the reference map by orthology, which does not show that the pathway is active here.

## Reaction sequence 1
1. Pantothenate => D-4'-Phosphopantothenate. ATP + Pantothenate <=> ADP + D-4'-Phosphopantothenate (R03018, EC 2.7.1.33). Catalysed by type III pantothenate kinase: DEACI_0558.
2. D-4'-Phosphopantothenate => (R)-4'-Phosphopantothenoyl-L-cysteine. CTP + D-4'-Phosphopantothenate + L-Cysteine <=> CMP + Diphosphate + (R)-4'-Phosphopantothenoyl-L-cysteine (R04231, EC 6.3.2.5). Catalysed by phosphopantothenoylcysteine decarboxylase / phosphopantothenate---cysteine ligase: DEACI_3654.
3. (R)-4'-Phosphopantothenoyl-L-cysteine => Pantetheine 4'-phosphate. (R)-4'-Phosphopantothenoyl-L-cysteine <=> Pantetheine 4'-phosphate + CO2 (R03269, EC 4.1.1.36). Catalysed by phosphopantothenoylcysteine decarboxylase / phosphopantothenate---cysteine ligase: DEACI_3654.
4. Pantetheine 4'-phosphate <=> Dephospho-CoA. ATP + Pantetheine 4'-phosphate <=> Diphosphate + Dephospho-CoA (R03035, EC 2.7.7.3). Catalysed by pantetheine-phosphate adenylyltransferase: DEACI_2947.
5. Dephospho-CoA => CoA. ATP + Dephospho-CoA <=> ADP + CoA (R00130, EC 2.7.1.24). Catalysed by dephospho-CoA kinase: DEACI_2901.

## Reaction sequence 2 (genes listed for only part of it)
1. L-Valine <=> 3-Methyl-2-oxobutanoic acid. L-Valine + 2-Oxoglutarate <=> 3-Methyl-2-oxobutanoic acid + L-Glutamate (R01214, EC 2.6.1.42). Catalysed by branched-chain amino acid aminotransferase: DEACI_2329.
2. 3-Methyl-2-oxobutanoic acid => 2-Dehydropantoate. 5,10-Methylenetetrahydrofolate + 3-Methyl-2-oxobutanoic acid + H2O <=> Tetrahydrofolate + 2-Dehydropantoate (R01226, EC 2.1.2.11). Catalysed by 3-methyl-2-oxobutanoate hydroxymethyltransferase: DEACI_0739, DEACI_1206.
3. 2-Dehydropantoate <=> (R)-Pantoate. Reaction R02472. No gene is listed for this step.
4. New starting compound: L-Aspartate => beta-Alanine. L-Aspartate <=> beta-Alanine + CO2 (R00489, EC 4.1.1.11). Catalysed by aspartate 1-decarboxylase: DEACI_2148.
5. (R)-Pantoate + beta-Alanine => Pantothenate. ATP + (R)-Pantoate + beta-Alanine <=> AMP + Diphosphate + Pantothenate (R02473, EC 6.3.2.1). Catalysed by pantoate--beta-alanine ligase: DEACI_0553.

## Further reactions
  3-Aminopropanal => beta-Alanine. 3-Aminopropanal + NAD+ + H2O <=> beta-Alanine + NADH + H+ (R00904, EC 1.2.1.3). Catalysed by aldehyde dehydrogenase (NAD+): DEACI_0771.
  CoA + Apo-[acyl-carrier protein] => Acyl-carrier protein + Adenosine 3',5'-bisphosphate. CoA + Apo-[acyl-carrier protein] <=> Adenosine 3',5'-bisphosphate + Acyl-carrier protein (R01625, EC 2.7.8.7). Catalysed by holo-[acyl-carrier protein] synthase: DEACI_1337.
  Pyruvate => (S)-2-Acetolactate. (S)-2-Acetolactate + CO2 <=> 2 Pyruvate (R00226, EC 2.2.1.6). Catalysed by acetolactate synthase I/II/III large subunit: DEACI_2331, DEACI_2360; acetolactate synthase I/III small subunit: DEACI_2332, DEACI_2361.
  (S)-2-Acetolactate => (R)-2,3-Dihydroxy-3-methylbutanoate. (R)-2,3-Dihydroxy-3-methylbutanoate + NADP+ <=> (S)-2-Acetolactate + NADPH + H+ (R04439, EC 1.1.1.86). Catalysed by ketol-acid reductoisomerase: DEACI_2333.
  (R)-2,3-Dihydroxy-3-methylbutanoate => 3-Methyl-2-oxobutanoic acid. (R)-2,3-Dihydroxy-3-methylbutanoate <=> 3-Methyl-2-oxobutanoic acid + H2O (R04441, EC 4.2.1.9). Catalysed by dihydroxy-acid dehydratase: DEACI_2330, DEACI_3893.
  5,6-Dihydrouracil => 3-Ureidopropionate. 5,6-Dihydrouracil + H2O <=> 3-Ureidopropionate (R02269, EC 3.5.2.2). Catalysed by dihydropyrimidinase: DEACI_3808.
  Pantetheine => Pantetheine 4'-phosphate. ATP + Pantetheine <=> ADP + Pantetheine 4'-phosphate (R02971, EC 2.7.1.33). Catalysed by type III pantothenate kinase: DEACI_0558.
  N-((R)-Pantothenoyl)-L-cysteine => (R)-4'-Phosphopantothenoyl-L-cysteine. ATP + N-((R)-Pantothenoyl)-L-cysteine <=> ADP + (R)-4'-Phosphopantothenoyl-L-cysteine (R04391, EC 2.7.1.33). Catalysed by type III pantothenate kinase: DEACI_0558.

The pathway described above: Pantothenate and CoA biosynthesis - Acididesulfobacillus acetoxydans
KEGG pathway aacx00770
Class: Metabolism > Metabolism of cofactors and vitamins

## Modules complete in this genome
  Valine/isoleucine biosynthesis, pyruvate => valine / 2-oxobutanoate => isoleucine (M00019)
  Coenzyme A biosynthesis, pantothenate => CoA (M00120)
